Organism: Desulfobulbus oralis HOT041ORNL, genome GCF_002952055.1 (Thermodesulfobacteriota); 10 of 16 orthologous groups of one pathway present.

- RsmA, 16S rRNA A1518 and A1519 N6-dimethyltransferase RsmA/KsgA/DIM1 (COG0030; EC 2.1.1.182): CAY53_RS06215 (WP_245874743.1, 292 aa)
  adenosine(1518)/adenosine(1519) in 16S rRNA + 4 S-adenosyl-L-methionine = N(6)-dimethyladenosine(1518)/N(6)-dimethyladenosine(1519) in 16S rRNA + 4 S-adenosyl-L-homocysteine + 4 H(+)
- RsmB, 16S rRNA C967 or C1407 C5-methylase, RsmB/RsmF family (COG0144; EC 2.1.1.176): CAY53_RS09080 (WP_104936839.1, 458 aa)
  cytidine(967) in 16S rRNA + S-adenosyl-L-methionine = 5-methylcytidine(967) in 16S rRNA + S-adenosyl-L-homocysteine + H(+)
- RsmD, 16S rRNA G966 N2-methylase RsmD (COG0742; EC 2.1.1.171): CAY53_RS10225 (WP_104937013.1, 196 aa)
  guanosine(966) in 16S rRNA + S-adenosyl-L-methionine = N(2)-methylguanosine(966) in 16S rRNA + S-adenosyl-L-homocysteine + H(+)
- RsmE, 16S rRNA U1498 N3-methylase RsmE (COG1385; EC 2.1.1.193): CAY53_RS02020 (WP_104935717.1, 248 aa), CAY53_RS08555 (WP_104936753.1, 254 aa)
  uridine(1498) in 16S rRNA + S-adenosyl-L-methionine = N(3)-methyluridine(1498) in 16S rRNA + S-adenosyl-L-homocysteine + H(+)
- RmsH, 16S rRNA C1402 N4-methylase RsmH (COG0275; EC 2.1.1.199): CAY53_RS01445 (WP_104935635.1, 298 aa)
  cytidine(1402) in 16S rRNA + S-adenosyl-L-methionine = N(4)-methylcytidine(1402) in 16S rRNA + S-adenosyl-L-homocysteine + H(+)
- RsmI, 16S rRNA C1402 (ribose-2'-O) methylase RsmI (COG0313; EC 2.1.1.198): CAY53_RS11525 (WP_104937218.1, 286 aa)
  cytidine(1402) in 16S rRNA + S-adenosyl-L-methionine = 2'-O-methylcytidine(1402) in 16S rRNA + S-adenosyl-L-homocysteine + H(+)
- RimM, 16S rRNA maturation factor RimM (COG0806): CAY53_RS06085 (WP_104936374.1, 185 aa)
- RsuA, 16S rRNA U516 or 23S rRNA U2605 pseudouridylate synthase RsuA (COG1187; EC 5.4.99.19): CAY53_RS04590 (WP_245874886.1, 234 aa)
  uridine(516) in 16S rRNA = pseudouridine(516) in 16S rRNA
- YbeY, 16S rRNA maturation RNase YbeY (COG0319): CAY53_RS02285 (WP_104935752.1, 400 aa)
- RlmE, 16S rRNA U1369 methylase RlmE/FtsJ (COG0293): CAY53_RS01475 (WP_104935641.1, 206 aa)
Not found in this genome: RsmC (COG2813), RsmG (COG0357), IMP4 (COG2136), Nop10 (COG2260), Tsr3 (COG2042), GAR1 (COG3277)

Pathway or system: 16S rRNA modification.
